# Coenzyme metabolism > phylloquinone biosynthesis > isochorismate synthase (ICS)

Organism: Physcomitrium patens
Source: MapMan bin assignment (MapMan store resource 542)

Genes assigned to this bin (1):
- pp3c9_10620v3.1

Identifier: 7.14.2
Parent bin: Coenzyme metabolism > phylloquinone biosynthesis
